Gut microbiome atlas model msp_0631: Phenylalanine metabolism
Organism: unclassified Clostridiales 5 (metagenomic species pangenome msp_0631)
8 reactions.
The model file names no subsystems; reactions are grouped by the subsystem or pathway that their identifiers have in BiGG, VMH, KEGG or MetaCyc, so a group may be only a fragment of its pathway.

1. acetaldehyde:NAD+ oxidoreductase (CoA-acetylating) (rxn00171), EC 1.2.1.10
   NAD + CoA + Acetaldehyde → NADH + Acetyl-CoA + H+  (cytosol)

2. L-Phenylalanine:2-oxoglutarate aminotransferase (rxn00493), EC 2.6.1.1, 2.6.1.1, 2.6.1.9, 2.6.1.5, 2.6.1.57, 2.6.1.58, 2.6.1.9
   2-Oxoglutarate + L-Phenylalanine ⇌ L-Glutamate + Phenylpyruvate  (cytosol)

3. 4-hydroxy-2-oxopentanoate pyruvate-lyase (rxn00540), EC 4.1.3.39
   Pyruvate + Acetaldehyde ⇌ 4-Hydroxy-2-oxovalerate  (cytosol)

4. Succinyl-CoA:acetyl-CoA C-acyltransferase (rxn00598), EC 2.3.1.16, 2.3.1.174
   CoA + 3-Oxoadipyl-CoA → Acetyl-CoA + Succinyl-CoA  (cytosol)

5. N-Benzoylglycine amidohydrolase (rxn01037), EC 3.5.1.32
   H2O + Hippurate ⇌ Glycine + Benzoate  (cytosol)

6. Phenylpropanoate:NAD+ delta2-oxidoreductase (rxn01610), EC 1.3.1.31
   NADH + H+ + (E)-Cinnamate → NAD + Phenylpropanoate  (cytosol)

7. Phenylglyoxylate:NAD+ oxidoreductase (rxn01772), EC 1.2.1.58
   NAD + CoA + Benzoylformate → NADH + CO2 + Benzoyl-CoA  (cytosol)

8. 2-phenylacetamide amidohydrolase (rxn01843), EC 3.5.1.4
   H2O + H+ + 2-Phenylacetamide ⇌ NH3 + PACT  (cytosol)